L-cysteine biosynthesis in Rhodoferax koreensis

Class: Amino-acid biosynthesis. Proteins placed by automatic annotation (unreviewed entries).

Sub-pathway: L-cysteine from L-serine
Step 2 of 2: cysteine synthase (EC 2.5.1.47). Genes: RD110_07500 (A0A1P8JTH3), RD110_24155 (A0A1P8K1M7)
  O-acetyl-L-serine + hydrogen sulfide = L-cysteine + acetate [RHEA:14829]
